A KEGG organism pathway
Organism: Colobus angolensis palliatus (Angola colobus) (Eukaryotes > Animals > Mammals > Primates)
Projected from a reference pathway through KEGG orthologs, so not all of it need apply to this organism.

Interactions and regulation (reference wiring, genes placed by orthology)
* Key: -> activation, -| inhibition, => induced expression, =| repressed expression, --- binding, -+- dissociation, ..> indirect effect, -/- lost interaction, ... state change.
* Calcium cation -> CASR
* CASR -> GNAI1/GNAI2/GNAI3; GNAQ/GNA11
* GNAI1/GNAI2/GNAI3 -| ADCY1 group (ADCY1, ADCY2, ADCY3, ADCY4, ADCY5, ADCY6, ADCY7, ADCY8, ADCY9)
* ADCY1 group -> 3',5'-Cyclic AMP
* GNAQ/GNA11 -> PLCB2 group (PLCB2, PLCB1, PLCB3, PLCB4)
* PLCB2 group -> D-myo-Inositol 1,4,5-trisphosphate
* D-myo-Inositol 1,4,5-trisphosphate -> ITPR1/ITPR2/ITPR3
* GCM1/GCM2 => PTH
* MAFB => PTH
* GATA3 => PTH
* SP1 => PTH
* FGF23 -> FGFR1
* FGFR1 --- KL
* Calcitriol -> VDR
* VDR =| PTH
* MAPK3/MAPK1 -> EGR1
* EGR1 =| PTH
* the complex of FGFR1 + KL -> MAPK3/MAPK1 (indirect effect)
* MAPK3/MAPK1 -> SGK1 (phosphorylation)
* MAPK3/MAPK1 -| CYP27B1 (indirect effect)
* MAPK3/MAPK1 -> CYP24A1 (indirect effect)
* SGK1 -> WNK2 group (WNK2, WNK4, WNK1, WNK3); NHERF1 (phosphorylation)
* WNK2 group -> TRPV5; OXSR1/STK39 (phosphorylation)
* OXSR1/STK39 -> SLC12A3 (phosphorylation)
* Calcium cation -> PRKCA/PRKCB/PRKCG
* PRKCA/PRKCB/PRKCG -> TRPV5; NHERF1 (phosphorylation)
* SLC34A2/SLC34A1/SLC34A3 --- NHERF1
* PTH -> PTH1R
* PTH1R -> ARRB1/ARRB2; GNAQ/GNA11; 105506399 [GNAS]/105506400 [GNAS]; GNA12/GNA13/105522480 [GNA12]; GNAI1/GNAI2/GNAI3
* PLCB2 group -> Diacylglycerol
* Diacylglycerol -> PRKCA/PRKCB/PRKCG
* GNA12/GNA13/105522480 [GNA12] -> ARHGEF1/ARHGEF11/AKAP13
* ARHGEF1/ARHGEF11/AKAP13 -> RHOC/RHOA
* RHOC/RHOA -> PLD1/PLD2
* 105506399 [GNAS]/105506400 [GNAS] -> ADCY1 group
* 3',5'-Cyclic AMP -> PRKACG/PRKACA/PRKACB
* PRKACG/PRKACA/PRKACB -> CYP27B1 (indirect effect)
* PRKACG/PRKACA/PRKACB -| CYP24A1; MEF2A/MEF2C/MEF2D (indirect effect)
* PRKACG/PRKACA/PRKACB -> TRPV5; NHERF1; NACA2; CREB1 group (CREB1, ATF2, CREB3L4, CREB3L2, CREB3L3, CREB3, CREB3L1, ATF4, CREB5, ATF6B); RUNX2 (phosphorylation)
* PRKACG/PRKACA/PRKACB => NR4A2 (indirect effect)
* NR4A2 => FGF23
* MEF2A/MEF2C/MEF2D => SOST
* RUNX2 => MMP13
* CREB1 group => TNFSF11; BCL2; CDKN1A; FOS
* ARRB1/ARRB2 -> ARAF/BRAF/RAF1
* ARAF/BRAF/RAF1 -> MAP2K1 (phosphorylation)
* MAP2K1 -> MAPK3/MAPK1 (phosphorylation)
* GNAI1/GNAI2/GNAI3 -> MMP14 group (MMP14, MMP15, MMP16, MMP17, MMP24, MMP25)
* MMP14 group -> HBEGF
* HBEGF -> EGFR
* EGFR -> MAPK3/MAPK1 (indirect effect)
* PTHLH -> PTH1R
* NACA2 => BGLAP; LRP5/LRP6
* FOS --- RUNX2

Genes
* PLD1 (105510990): phospholipase D1 [K01115; EC 3.1.4.4]
* PLD2 (105523669): phospholipase D2 [K01115; EC 3.1.4.4]
* BCL2 (105520028): apoptosis regulator Bcl-2 [K02161]
* PRKCA (105503488): protein kinase C alpha type [K02677; EC 2.7.11.13]
* LRP5 (105512067): low-density lipoprotein receptor-related protein 5 isoform X1 [K03068]
* LRP6 (105520153): low-density lipoprotein receptor-related protein 6 isoform X1 [K03068]
* NACA2 (105520073): nascent polypeptide-associated complex subunit alpha [K03626]
* PRKACG (105516624): cAMP-dependent protein kinase catalytic subunit gamma [K04345; EC 2.7.11.11]
* PRKACA (105519745): cAMP-dependent protein kinase catalytic subunit alpha isoform X1 [K04345; EC 2.7.11.11]
* PRKACB (105521806): cAMP-dependent protein kinase catalytic subunit beta isoform X1 [K04345; EC 2.7.11.11]
* GNA12 (105522441): LOW QUALITY PROTEIN: guanine nucleotide-binding protein subunit alpha-12 [K04346]
* 105522480: guanine nucleotide-binding protein subunit alpha homolog [K04346]
* EGFR (105500265): epidermal growth factor receptor [K04361; EC 2.7.10.1]
* FGFR1 (105525157): LOW QUALITY PROTEIN: fibroblast growth factor receptor 1 [K04362; EC 2.7.10.1]
* BRAF (105511179): serine/threonine-protein kinase B-raf [K04365; EC 2.7.11.1]
* RAF1 (105519101): RAF proto-oncogene serine/threonine-protein kinase isoform X1 [K04366; EC 2.7.11.1]
* MAP2K1 (105510526): dual specificity mitogen-activated protein kinase kinase 1 [K04368; EC 2.7.12.2]
* MAPK3 (105505634): mitogen-activated protein kinase 3 isoform X1 [K04371; EC 2.7.11.24]
* MAPK1 (105515489): mitogen-activated protein kinase 1 [K04371; EC 2.7.11.24]
* ATF4 (105527761): cyclic AMP-dependent transcription factor ATF-4 isoform X1 [K04374]
* FOS (105517139): proto-oncogene c-Fos isoform X1 [K04379]
* ARRB1 (105511822): beta-arrestin-1 [K04439]
* ARRB2 (105523666): beta-arrestin-2 [K04439]
* ATF2 (105513158): cyclic AMP-dependent transcription factor ATF-2 isoform X1 [K04450]
* MEF2C (105513391): myocyte-specific enhancer factor 2C isoform X1 [K04454]
* RHOC (105505346): rho-related GTP-binding protein RhoC isoform X1 [K04513]
* RHOA (105509706): transforming protein RhoA isoform X1 [K04513]
* PTH1R (105509761): parathyroid hormone receptor 1 [K04585]
* CASR (105518007): calcium-sensing receptor [K04612]
* GNAI1 (105501681): guanine nucleotide-binding protein G(i) subunit alpha-1 [K04630]
* GNAI2 (105509681): guanine nucleotide-binding protein G(i) subunit alpha-2 isoform X1 [K04630]
* GNAI3 (105516095): guanine nucleotide-binding protein G(k) subunit alpha [K04630]
* 105506399: neuroendocrine secretory protein 55 [K04632]
* 105506400: guanine nucleotide-binding protein G(s) subunit alpha isoform X1 [K04632]
* GNAQ (105520744): guanine nucleotide-binding protein G(q) subunit alpha [K04634]
* GNA11 (105527658): guanine nucleotide-binding protein subunit alpha-11 [K04635]
* GNA13 (105508914): guanine nucleotide-binding protein subunit alpha-13 [K04639]
* SP1 (105503673): transcription factor Sp1 [K04684]
* ITPR1 (105508383): inositol 1,4,5-trisphosphate receptor type 1 [K04958]
* ITPR2 (105515211): inositol 1,4,5-trisphosphate receptor type 2 [K04959]
* ITPR3 (105514217): inositol 1,4,5-trisphosphate receptor type 3 [K04960]
* TRPV5 (105511238): transient receptor potential cation channel subfamily V member 5 [K04974]
* PTH (105520502): parathyroid hormone [K05261]
* TNFSF11 (105510559): tumor necrosis factor ligand superfamily member 11 isoform X1 [K05473]
* PLCB2 (105505028): 1-phosphatidylinositol 4,5-bisphosphate phosphodiesterase beta-2 [K05858; EC 3.1.4.11]
* PLCB1 (105510999): 1-phosphatidylinositol 4,5-bisphosphate phosphodiesterase beta-1 [K05858; EC 3.1.4.11]
* PLCB3 (105512214): 1-phosphatidylinositol 4,5-bisphosphate phosphodiesterase beta-3 [K05858; EC 3.1.4.11]
* PLCB4 (105516588): 1-phosphatidylinositol 4,5-bisphosphate phosphodiesterase beta-4 isoform X1 [K05858; EC 3.1.4.11]
* CREB1 (105517357): cyclic AMP-responsive element-binding protein 1 isoform X1 [K05870]
* CDKN1A (105514162): cyclin-dependent kinase inhibitor 1 isoform X1 [K06625]
* CYP24A1 (105507983): 1,25-dihydroxyvitamin D(3) 24-hydroxylase, mitochondrial isoform X1 [K07436; EC 1.14.15.16]
* CYP27B1 (105500481): 25-hydroxyvitamin D-1 alpha hydroxylase, mitochondrial [K07438; EC 1.14.15.18]
* MMP14 (105503789): matrix metalloproteinase-14 [K07763; EC 3.4.24.80]
* MMP13 (105500948): collagenase 3 isoform X1 [K07994; EC 3.4.24.-]
* MMP15 (105509590): matrix metalloproteinase-15 [K07995; EC 3.4.24.-]
* MMP16 (105508243): matrix metalloproteinase-16 [K07996; EC 3.4.24.-]
* MMP17 (105525668): matrix metalloproteinase-17 [K07997; EC 3.4.24.-]
* MMP24 (105502555): matrix metalloproteinase-24 [K08002; EC 3.4.24.-]
* MMP25 (105517643): matrix metalloproteinase-25 [K08003; EC 3.4.24.-]
* ADCY1 (105515072): adenylate cyclase type 1 [K08041; EC 4.6.1.1]
* ADCY2 (105510962): adenylate cyclase type 2 [K08042; EC 4.6.1.1]
* ADCY3 (105518129): adenylate cyclase type 3 [K08043; EC 4.6.1.1]
* ADCY4 (105503715): adenylate cyclase type 4 [K08044; EC 4.6.1.1]
* ADCY5 (105517990): adenylate cyclase type 5 isoform X1 [K08045; EC 4.6.1.1]
* ADCY6 (105507648): adenylate cyclase type 6 isoform X1 [K08046; EC 4.6.1.1]
* ADCY7 (105514953): adenylate cyclase type 7 isoform X1 [K08047; EC 4.6.1.1]
* ADCY8 (105509064): adenylate cyclase type 8 isoform X1 [K08048; EC 4.6.1.1]
* ADCY9 (105525627): adenylate cyclase type 9 [K08049; EC 4.6.1.1]
* HBEGF (105507010): proheparin-binding EGF-like growth factor [K08523]
* RXRA (105503967): retinoic acid receptor RXR-alpha isoform X1 [K08524]
* RXRB (105514236): retinoic acid receptor RXR-beta isoform X1 [K08525]
* RXRG (105505513): retinoic acid receptor RXR-gamma isoform X1 [K08526]
* VDR (105507671): vitamin D3 receptor [K08539]
* NR4A2 (105516853): nuclear receptor subfamily 4 group A member 2 [K08558]
* OXSR1 (105519817): serine/threonine-protein kinase OSR1 isoform X1 [K08835; EC 2.7.11.1]
* STK39 (105525071): STE20/SPS1-related proline-alanine-rich protein kinase [K08835; EC 2.7.11.1]
* ARAF (105509473): serine/threonine-protein kinase A-Raf [K08845; EC 2.7.11.1]
* WNK2 (105501532): serine/threonine-protein kinase WNK2 [K08867; EC 2.7.11.1]
* WNK4 (105502987): serine/threonine-protein kinase WNK4 [K08867; EC 2.7.11.1]
* WNK1 (105503901): serine/threonine-protein kinase WNK1 [K08867; EC 2.7.11.1]
* WNK3 (105514909): serine/threonine-protein kinase WNK3 [K08867; EC 2.7.11.1]
* MAFB (105502493): transcription factor MAFB [K09036]
* CREB5 (105509398): cyclic AMP-responsive element-binding protein 5 isoform X1 [K09047]
* CREB3L4 (105501991): cyclic AMP-responsive element-binding protein 3-like protein 4 isoform X1 [K09048]
* CREB3L2 (105511389): cyclic AMP-responsive element-binding protein 3-like protein 2 [K09048]
* CREB3L3 (105512935): cyclic AMP-responsive element-binding protein 3-like protein 3 [K09048]
* CREB3 (105517772): cyclic AMP-responsive element-binding protein 3 [K09048]
* CREB3L1 (105527110): cyclic AMP-responsive element-binding protein 3-like protein 1 [K09048]
* ATF6B (105513814): cyclic AMP-dependent transcription factor ATF-6 beta [K09049]
* EGR1 (105506980): early growth response protein 1 [K09203]
* MEF2A (105522988): MADS-box transcription enhancer factor 2A [K09260]
* MEF2D (105502072): myocyte-specific enhancer factor 2D isoform X1 [K09262]
* RUNX2 (105524875): runt-related transcription factor 2 [K09278]
* ARHGEF1 (105507862): rho guanine nucleotide exchange factor 1 [K12330]
* ARHGEF11 (105502093): rho guanine nucleotide exchange factor 11 isoform X1 [K12331]
* PDE4B (105508068): cAMP-specific 3',5'-cyclic phosphodiesterase 4B isoform X1 [K13293; EC 3.1.4.53]
* PDE4D (105512439): cAMP-specific 3',5'-cyclic phosphodiesterase 4D isoform X1 [K13293; EC 3.1.4.53]
* PDE4A (105520868): cAMP-specific 3',5'-cyclic phosphodiesterase 4A isoform X1 [K13293; EC 3.1.4.53]
* SGK1 (105526195): serine/threonine-protein kinase Sgk1 isoform X1 [K13302; EC 2.7.11.1]
* NHERF1 (105509876): sodium/hydrogen exchange regulatory cofactor NHE-RF1 [K13365]
* SLC12A3 (105525390): solute carrier family 12 (sodium/chloride transporter), member 3 [K14426]
* SLC34A2 (105507222): solute carrier family 34 (sodium-dependent phosphate cotransporter) [K14683]
* SLC34A1 (105515130): solute carrier family 34 (sodium-dependent phosphate cotransporter) [K14683]
* SLC34A3 (105522792): solute carrier family 34 (sodium-dependent phosphate cotransporter) [K14683]
* KL (105515151): klotho [K14756; EC 3.2.1.31]
* AKAP13 (105525222): A-kinase anchor protein 13 isoform X1 [K16529]
* SOST (105510345): sclerostin [K16834]
* GATA3 (105518586): GATA-binding protein 3 [K17895]
* PRKCB (105523456): protein kinase C beta type [K19662; EC 2.7.11.13]
* PRKCG (105524211): protein kinase C gamma type isoform X1 [K19663; EC 2.7.11.13]
* GCM1 (105524814): chorion-specific transcription factor GCM [K21598]
* GCM2 (105526635): chorion-specific transcription factor GCM [K21598]
* FGF23 (105503933): fibroblast growth factor 23 [K22428]
* PTHLH (105506082): parathyroid hormone-related hormone [K22608]
* BGLAP (105502061): osteocalcin [K22609]

This pathway is Parathyroid hormone synthesis, secretion and action - Colobus angolensis palliatus (Angola colobus).
KEGG pathway cang04928
Class: Organismal Systems > Endocrine system

Parathyroid hormone (PTH) is a key regulator of calcium and phosphorus homeostasis. The principal regulators of PTH secretion are extracellular ionized calcium (Ca2+) and 1,25-dihydroxyvitamin D (1,25(OH)2D3). Under conditions of dietary Ca restriction, a decrement in serum Ca concentration induces release of PTH from the parathyroid gland. PTH acts on bone and kidney to stimulate bone turnover, increase the circulating levels of 1,25(OH)2D3 and calcium and inhibit the reabsorption of phosphate from the glomerular filtrate. This hormone exerts its actions via binding to the PTH/PTH-related peptide receptor (PTH1R). PTH1R primarily activates two sub-types of heterotrimeric Gproteins: Gs and Gq , which in turn regulate the activity of adenylyl cyclases and phospholipase C (PLC) that control the flow of cAMP/PKA and IP/PKC signaling cascades, respectively.
